MapMan bin: RNA processing > RNA surveillance > exosome complex > associated co-factor activities > Nuclear Exosome Targeting (NEXT) activation complex
Species: Populus trichocarpa
Database: MapMan bin assignment (PLAZA 5.0)
Identifier: 16.4.1.2.3
Parent bin: RNA processing > RNA surveillance > exosome complex > associated co-factor activities
Child terms with annotated genes: RNA processing > RNA surveillance > exosome complex > associated co-factor activities > Nuclear Exosome Targeting (NEXT) activation complex > RNA helicase component MTR4/HEN2 (3); RNA processing > RNA surveillance > exosome complex > associated co-factor activities > Nuclear Exosome Targeting (NEXT) activation complex > component RBM7 (1); RNA processing > RNA surveillance > exosome complex > associated co-factor activities > Nuclear Exosome Targeting (NEXT) activation complex > component ZCCHC8 (2)

RNA processing > RNA surveillance > exosome complex > associated co-factor activities > Nuclear Exosome Targeting (NEXT) activation complex > RNA helicase component MTR4/HEN2 (3):
- LOC18098364 (DExH-box ATP-dependent RNA helicase DExH9)
- LOC7485515 (DExH-box ATP-dependent RNA helicase DExH10)
- Potri.018G146001

RNA processing > RNA surveillance > exosome complex > associated co-factor activities > Nuclear Exosome Targeting (NEXT) activation complex > component RBM7 (1):
- LOC18108414 (uncharacterized LOC18108414)

RNA processing > RNA surveillance > exosome complex > associated co-factor activities > Nuclear Exosome Targeting (NEXT) activation complex > component ZCCHC8 (2):
- LOC18107409 (uncharacterized LOC18107409)
- LOC7494553 (uncharacterized LOC7494553)
